D-alanine biosynthesis in Candidatus Enterococcus wittei

Class: Amino-acid biosynthesis. Proteins placed by automatic annotation (unreviewed entries).

Sub-pathway: D-alanine from L-alanine
Step 1 of 1: alanine racemase (EC 5.1.1.1). Genes: A5844_001126 (A0A242K0K3)
  L-alanine = D-alanine [RHEA:20249]
